Organism: Amazona collaria. Proteins placed by automatic annotation (unreviewed entries).

Other members. Genes: ENSACOG00000011681.1 (A0A8B9FYC9), ENSACOG00000002675.1 (A0A8B9ISZ5)

Pathway: sulfate assimilation (sulfur metabolism) in Amazona collaria.
